Organism: Altererythrobacter epoxidivorans. Proteins placed by automatic annotation (unreviewed entries).

Sub-pathway: FMN from riboflavin (ATP route)
Step 1 of 1: riboflavin kinase (EC 2.7.1.26); FAD synthase (EC 2.7.7.2). Genes: AMC99_02647 (A0A0M4MVW6)
  riboflavin + ATP = FMN + ADP + H(+) [RHEA:14357]
  FMN + ATP + H(+) = FAD + diphosphate [RHEA:17237]

Pathway: FMN biosynthesis (cofactor biosynthesis) in Altererythrobacter epoxidivorans.
